L-leucine biosynthesis in Chryseobacterium indologenes

Class: Amino-acid biosynthesis. Proteins placed by automatic annotation (unreviewed entries).

Sub-pathway: L-leucine from 3-methyl-2-oxobutanoate
Step 2 of 4: 3-isopropylmalate dehydratase (EC 4.2.1.33). Genes: leuC (AOB46_12310, A0A0N0IW33), leuD (AOB46_12305, A0A0N0ZXU7)
  (2R,3S)-3-isopropylmalate = (2S)-2-isopropylmalate [RHEA:32287]
Step 3 of 4: 3-isopropylmalate dehydrogenase (EC 1.1.1.85). Genes: leuB (AOB46_12300, A0A0N1KSI6)
  (2R,3S)-3-isopropylmalate + NAD(+) = 4-methyl-2-oxopentanoate + CO2 + NADH [RHEA:32271]
Step 4 of 4: branched-chain-amino-acid transaminase (EC 2.6.1.42). Genes: ilvE (AOB46_00705, A0A0N0ZX31)
  L-leucine + 2-oxoglutarate = 4-methyl-2-oxopentanoate + L-glutamate [RHEA:18321]
  L-valine + 2-oxoglutarate = 3-methyl-2-oxobutanoate + L-glutamate [RHEA:24813]
  L-isoleucine + 2-oxoglutarate = (S)-3-methyl-2-oxopentanoate + L-glutamate [RHEA:24801]
Step 4 of 4: branched-chain-amino-acid transaminase (EC 2.6.1.42). Genes: AOB46_10420 (A0A0N0IW70)
  L-valine + 2-oxoglutarate = 3-methyl-2-oxobutanoate + L-glutamate [RHEA:24813]
  L-isoleucine + 2-oxoglutarate = (S)-3-methyl-2-oxopentanoate + L-glutamate [RHEA:24801]
  L-leucine + 2-oxoglutarate = 4-methyl-2-oxopentanoate + L-glutamate [RHEA:18321]
